Pathway: Folate transport and metabolism - Methylocapsa sp. D3K7
KEGG pathway medk04981
Organism: Methylocapsa sp. D3K7 (Prokaryotes > Bacteria > Alphaproteobacteria > Methylocapsa)
The steps and any description are KEGG's general ones. This genome's genes are matched to them by orthology.
Class: Organismal Systems > Digestive system

[Genes]
QEV83_13400: 5-formyltetrahydrofolate cyclo-ligase [K01934; EC 6.3.3.2]
QEV83_02160: dihydrofolate reductase [K00287; EC 1.5.1.3]
glyA (QEV83_00070): serine hydroxymethyltransferase [K00600; EC 2.1.2.1]
QEV83_01630: thymidylate synthase [K00560; EC 2.1.1.45]
metH (QEV83_18050): methionine synthase [K00548; EC 2.1.1.13]
